MapMan bin: Cell cycle organisation > DNA replication > preinitiation > origin recognition complex > component ORC2
Species: Citrus clementina
Database: MapMan bin assignment (PLAZA 5.0)
Identifier: 13.2.1.1.2
Parent bin: Cell cycle organisation > DNA replication > preinitiation > origin recognition complex

Genes assigned to this bin (1):
- LOC18038414 (origin of replication complex subunit 2)
